Isopentenyl diphosphate biosynthesis via mevalonate pathway in Sesamum indicum

Class: Isoprenoid biosynthesis. Proteins placed by automatic annotation (unreviewed entries).

Sub-pathway: isopentenyl diphosphate from (R)-mevalonate
Step 1 of 3: mevalonate kinase (EC 2.7.1.36). Genes: LOC105172338 (A0A6I9UCY9)
  (R)-mevalonate + ATP = (R)-5-phosphomevalonate + ADP + H(+) [RHEA:17065]

Not placed at a step:
Other members. Genes: LOC105159321 (A0A6I9T2Z6), LOC105165122 (A0A6I9TEQ3)
